L-lysine biosynthesis via DAP pathway in Calothrix parasitica NIES-267

Class: Amino-acid biosynthesis. Proteins placed by automatic annotation (unreviewed entries).

Sub-pathway: (S)-tetrahydrodipicolinate from L-aspartate
Step 1 of 4: aspartate kinase (EC 2.7.2.4). Genes: NIES267_25310 (A0A1Z4LP66)
  L-aspartate + ATP = 4-phospho-L-aspartate + ADP [RHEA:23776]
Step 2 of 4: aspartate-semialdehyde dehydrogenase (EC 1.2.1.11). Genes: asd (NIES267_66340, A0A1Z4M0X6)
  L-aspartate 4-semialdehyde + phosphate + NADP(+) = 4-phospho-L-aspartate + NADPH + H(+) [RHEA:24284]
Step 3 of 4: 4-hydroxy-tetrahydrodipicolinate synthase (EC 4.3.3.7). Genes: dapA (NIES267_66350, A0A1Z4M0Y3)
  L-aspartate 4-semialdehyde + pyruvate = (2S,4S)-4-hydroxy-2,3,4,5-tetrahydrodipicolinate + H2O + H(+) [RHEA:34171]
Step 4 of 4: 4-hydroxy-tetrahydrodipicolinate reductase (EC 1.17.1.8). Genes: dapB (NIES267_60740, A0A1Z4LZD0)
  (S)-2,3,4,5-tetrahydrodipicolinate + NAD(+) + H2O = (2S,4S)-4-hydroxy-2,3,4,5-tetrahydrodipicolinate + NADH + H(+) [RHEA:35323]
  (S)-2,3,4,5-tetrahydrodipicolinate + NADP(+) + H2O = (2S,4S)-4-hydroxy-2,3,4,5-tetrahydrodipicolinate + NADPH + H(+) [RHEA:35331]

Sub-pathway: LL-2,6-diaminopimelate from (S)-tetrahydrodipicolinate (aminotransferase route)
Step 1 of 1: LL-diaminopimelate aminotransferase (EC 2.6.1.83). Genes: dapL (NIES267_03040, A0A1Z4LI29)
  (2S,6S)-2,6-diaminopimelate + 2-oxoglutarate = (S)-2,3,4,5-tetrahydrodipicolinate + L-glutamate + H2O + H(+) [RHEA:23988]

Sub-pathway: DL-2,6-diaminopimelate from LL-2,6-diaminopimelate
Step 1 of 1: diaminopimelate epimerase (EC 5.1.1.7). Genes: dapF (NIES267_02880, A0A1Z4LHW8), dapF (NIES267_06370, A0A1Z4LIU9)
  (2S,6S)-2,6-diaminopimelate = meso-2,6-diaminopimelate [RHEA:15393]

Sub-pathway: L-lysine from DL-2,6-diaminopimelate
Step 1 of 1: diaminopimelate decarboxylase (EC 4.1.1.20). Genes: lysA (NIES267_51130, A0A1Z4LWJ9)
  meso-2,6-diaminopimelate + H(+) = L-lysine + CO2 [RHEA:15101]
